External stimuli response > damage
Phyllostachys edulis, MapMan bin assignment (PLAZA 5.0)

Identifier: 26.8
Parent bin: External stimuli response
Child terms with annotated genes: External stimuli response > damage > elicitor peptide precursor (proPEP) (2); External stimuli response > damage > Pep-elicitor peptide receptor kinase (PEPR) (2)

External stimuli response > damage > elicitor peptide precursor (proPEP) (2):
PH02Gene36592, PH02Gene47122

External stimuli response > damage > Pep-elicitor peptide receptor kinase (PEPR) (2):
- PH02Gene22527
- PH02Gene22526
